Organism: Stenotrophobium rhamnosiphilum. Proteins placed by automatic annotation (unreviewed entries).

Other members. Genes: efp (CJD38_11000, A0A2T5MF32)

Pathway: polypeptide chain elongation (protein biosynthesis) in Stenotrophobium rhamnosiphilum.
